Chondroitin / heparan sulfate biosynthesis in Drosophila melanogaster
Subsystem of Fruitfly-GEM, a genome-scale metabolic model of Drosophila melanogaster, version 2.1.0. It holds 45 reactions and 20 genes.

- [protein]-L-serine + UDP-xylose => H+ + UDP + Xyl-L-Ser-[protein] in the endoplasmic reticulum. protein xylosyltransferase ([protein]-L-serine) (EC 2.4.2.26), encoded by oxt.
- UDP-galactose + Xyl-L-Ser-[protein] => Gal-Xyl-L-Ser-[protein] + H+ + UDP in the Golgi apparatus. beta-1,4-galactosyltransferase (UDP-galactose) (EC 2.4.1.133), encoded by β4GalT7.
- Gal-Xyl-L-Ser-[protein] + UDP-galactose => Gal2-Xyl-L-Ser-[protein] + H+ + UDP in the Golgi apparatus. beta-1,3-galactosyltransferase (Gal-Xyl-L-Ser-[protein]) (EC 2.4.1.134), encoded by β3GalTII.
- Gal2-Xyl-L-Ser-[protein] + UDP-glucuronate => 3-beta-D-glucuronosyl-3-beta-D-galactosyl-4-beta-D-galactosyl-O-beta-D-xylosylprotein + H+ + UDP in the Golgi apparatus. beta-1,3-glucuronyltransferase (Gal2-Xyl-L-Ser-[protein]) (EC 2.4.1.135), encoded by GlcAT-I.
- 3-beta-D-glucuronosyl-3-beta-D-galactosyl-4-beta-D-galactosyl-O-beta-D-xylosylprotein + UDP-N-acetyl-D-galactosamine => chondroitin sulfate precursor (GalNAc-GlcA-(Gal)2-Xyl-L-Ser (protein)) + H+ + UDP in the Golgi apparatus. glucuronylgalactosylproteoglycan 4-beta-N-acetylgalactosaminyltransferase (EC 2.4.1.174), encoded by Csgalnact.
- chondroitin sulfate precursor (GalNAc-GlcA-(Gal)2-Xyl-L-Ser (protein)) + 2 PAPS => chondroitin sulfate A (GalNAc4S-GlcA), B (IdoA2S-GalNAc4S), and E (GalNAc4,6diS-GlcA), precursor 1 + 2 H+ + 2 PAP in the Golgi apparatus. chondroitin 4-sulfotransferase (EC 2.8.2.5, 2.8.2.35), encoded by CG31743.
- chondroitin sulfate A (GalNAc4S-GlcA), B (IdoA2S-GalNAc4S), and E (GalNAc4,6diS-GlcA), precursor 1 + 2 PAPS => chondroitin sulfate E (GalNAc4,6diS-GlcA), precursor 2 + 2 H+ + 2 PAP in the Golgi apparatus. carbohydrate sulfotransferase (EC 2.8.2.17), encoded by CG31637.
- chondroitin sulfate E (GalNAc4,6diS-GlcA), precursor 2 + UDP-glucuronate => chondroitin sulfate E (GalNAc4,6diS-GlcA), precursor 3 + H+ + UDP in the Golgi apparatus. glucuronosyl-N-acetylgalactosaminyl-proteoglycan 4-beta-N-acetylgalactosaminyltransferase (EC 2.4.1.175, 2.4.1.226), encoded by Chpf or Chsy.
- chondroitin sulfate E (GalNAc4,6diS-GlcA), precursor 3 + UDP-N-acetylglucosamine => chondroitin sulfate E (GalNAc4,6diS-GlcA), precursor 4 + H+ + UDP in the Golgi apparatus. N-acetylgalactosaminyl-proteoglycan 3-beta-glucuronosyltransferase (EC 2.4.1.226), encoded by Chpf or Chsy or Csgalnact.
- chondroitin sulfate E (GalNAc4,6diS-GlcA), precursor 4 + PAPS => chondroitin sulfate E (GalNAc4,6diS-GlcA), precursor 5a + H+ + PAP in the Golgi apparatus. carbohydrate sulfotransferase (chondroitin sulfate E) (EC 2.8.2.-), encoded by CG31743.
- chondroitin sulfate E (GalNAc4,6diS-GlcA), precursor 5a + PAPS => chondroitin sulfate E (GalNAc4,6diS-GlcA) proteoglycan + H+ + PAP in the Golgi apparatus. carbohydrate sulfotransferase (chondroitin sulfate E) (EC 2.8.2.17), encoded by CG31637.
- chondroitin sulfate E (GalNAc4,6diS-GlcA), precursor 4 + PAPS => chondroitin sulfate E (GalNAc4,6diS-GlcA), precursor 5b + H+ + PAP in the Golgi apparatus. carbohydrate sulfotransferase (chondroitin sulfate E) (EC 2.8.2.17, 2.8.2.33), encoded by CG9550 or CG31637.
- chondroitin sulfate E (GalNAc4,6diS-GlcA), precursor 5b + PAPS => chondroitin sulfate E (GalNAc4,6diS-GlcA) proteoglycan + H+ + PAP in the Golgi apparatus. chondroitin sulfate E (GalNAc4,6diS-GlcA), precursor 5b sulfation, no gene assigned. PMID 10956661.
- chondroitin sulfate A (GalNAc4S-GlcA), B (IdoA2S-GalNAc4S), and E (GalNAc4,6diS-GlcA), precursor 1 + UDP-glucuronate => chondroitin sulfate A (GalNAc4S-GlcA) and B (IdoA2S-GalNAc4S), precursor 2 + H+ + UDP in the Golgi apparatus. chondroitin sulfate A to chondroitin sulfate A (GalNAc4S-GlcA)... conversion (EC 2.4.1.175, 2.4.1.226), encoded by Chpf or Chsy.
- chondroitin sulfate A (GalNAc4S-GlcA) and B (IdoA2S-GalNAc4S), precursor 2 + UDP-N-acetylglucosamine => chondroitin sulfate A (GalNAc4S-GlcA) and B (IdoA2S-GalNAc4S), precursor 3 + H+ + UDP in the Golgi apparatus. N-acetylgalactosaminyl-proteoglycan 3-beta-glucuronosyltransferase (EC 2.4.1.226), encoded by Chpf or Chsy or Csgalnact.
- chondroitin sulfate A (GalNAc4S-GlcA) and B (IdoA2S-GalNAc4S), precursor 3 => chondroitin sulfate B (IdoA2S-GalNAc4S), precursor 4 in the Golgi apparatus. chondroitin sulfate A... to chondroitin sulfate B... conversion, no gene assigned.
- chondroitin sulfate B (IdoA2S-GalNAc4S), precursor 4 + PAPS => chondroitin sulfate B (IdoA2S-GalNAc4s), precursor 5 + H+ + PAP in the Golgi apparatus. carbohydrate sulfotransferase (chondroitin sulfate B) (EC 2.8.2.5, 2.8.2.35), encoded by CG31743.
- chondroitin sulfate B (IdoA2S-GalNAc4s), precursor 5 + PAPS => chondroitin sulfate B - dermatan sulfate (IdoA2S-GalNAc4S) proteoglycan + H+ + PAP in the Golgi apparatus. chondroitin-glucuronate 5-epimerase (chondroitin sulfate B) (EC 5.1.3.19, 2.8.2.-), encoded by pip.
- chondroitin sulfate A (GalNAc4S-GlcA) and B (IdoA2S-GalNAc4S), precursor 3 + PAPS => chondroitin sulfate A (GalNAc4S-GlcA) proteoglycan + H+ + PAP in the Golgi apparatus. carbohydrate sulfotransferase (EC 2.8.2.-), encoded by CG31743.
- chondroitin sulfate precursor (GalNAc-GlcA-(Gal)2-Xyl-L-Ser (protein)) + 2 PAPS => chondroitin sulfate C (GalNAc6S-GlcA) and D (GlcNAc6S-GlcA2S), precursor 1 + 2 H+ + 2 PAP in the Golgi apparatus. chondroitin 6-sulfotransferase (EC 2.8.2.17, 2.8.2.33), encoded by CG9550 or CG31637.
- chondroitin sulfate C (GalNAc6S-GlcA) and D (GlcNAc6S-GlcA2S), precursor 1 + 2 PAPS => chondroitin sulfate E (GalNAc4,6diS-GlcA), precursor 2 + 2 H+ + 2 PAP in the Golgi apparatus. chondroitin sulfate C (GalNAc6S-GlcA)... sulfation, no gene assigned.
- chondroitin sulfate C (GalNAc6S-GlcA) and D (GlcNAc6S-GlcA2S), precursor 1 + UDP-glucuronate => chondroitin sulfate C (GalNAc6S-GlcA), precursor 2 + H+ + UDP in the Golgi apparatus. chondroitin sulfate C (GalNAc6S-GlcA)... to chondroitin sulfate C conversion (EC 2.4.1.175, 2.4.1.226), encoded by Chpf or Chsy.
- chondroitin sulfate C (GalNAc6S-GlcA), precursor 2 + UDP-N-acetylglucosamine => chondroitin sulfate C (GalNAc6S-GlcA), precursor 3 + H+ + UDP in the Golgi apparatus. N-acetylgalactosaminyl-proteoglycan 3-beta-glucuronosyltransferase (EC 2.4.1.226), encoded by Chpf or Chsy or Csgalnact.
- chondroitin sulfate C (GalNAc6S-GlcA), precursor 3 + PAPS => chondroitin sulfate C (GalNAc6S-GlcA) proteoglycan + H+ + PAP in the Golgi apparatus. carbohydrate sulfotransferase (chondroitin sulfate C) (EC 2.8.2.17, 2.8.2.33), encoded by CG9550 or CG31637.
- chondroitin sulfate C (GalNAc6S-GlcA) and D (GlcNAc6S-GlcA2S), precursor 1 + PAPS => chondroitin sulfate D (GlcNAc6S-GlcA2S) precursor 2 + H+ + PAP in the Golgi apparatus. uronyl 2-sulfotransferase (EC 2.8.2.-), encoded by pip.
- chondroitin sulfate D (GlcNAc6S-GlcA2S) precursor 2 + UDP-glucuronate => chondroitin sulfate D (GlcNAc6S-GlcA2S), precursor 3 + H+ + UDP in the Golgi apparatus. chondroitin sulfate D (GlcNAc6S-GlcA2S)... to chondroitin sulfate D conversion (EC 2.4.1.175, 2.4.1.226), encoded by Chpf or Chsy.
- chondroitin sulfate D (GlcNAc6S-GlcA2S), precursor 3 + UDP-N-acetylglucosamine => chondroitin sulfate D (GlcNAc6S-GlcA2S), precursor 4 + H+ + UDP in the Golgi apparatus. N-acetylgalactosaminyl-proteoglycan 3-beta-glucuronosyltransferase (EC 2.4.1.226), encoded by Chpf or Chsy or Csgalnact.
- chondroitin sulfate D (GlcNAc6S-GlcA2S), precursor 4 + PAPS => chondroitin sulfate D (GlcNAc6S-GlcA2S), precursor 5 + H+ + PAP in the Golgi apparatus. carbohydrate sulfotransferase (chondroitin sulfate D) (EC 2.8.2.17, 2.8.2.33), encoded by CG9550 or CG31637.
- chondroitin sulfate D (GlcNAc6S-GlcA2S), precursor 5 + PAPS => chondroitin sulfate D (GlcNAc6S-GlcA2S) proteoglycan + H+ + PAP in the Golgi apparatus. uronyl 2-sulfotransferase (chondroitin sulfate D (GlcNAc6S-GlcA2S), precursor 5) (EC 2.8.2.-), encoded by pip.
- 3-beta-D-glucuronosyl-3-beta-D-galactosyl-4-beta-D-galactosyl-O-beta-D-xylosylprotein + UDP-N-acetylglucosamine => H+ + heparan sulfate, precursor 1 + UDP in the Golgi apparatus. glucuronosyl-galactosyl-proteoglycan 4-alpha-N-acetylglucosaminyltransferase (EC 2.4.1.223), encoded by botv.
- heparan sulfate, precursor 1 + UDP-glucuronate => H+ + heparan sulfate, precursor 2 + UDP in the Golgi apparatus. exostosin glycosyltransferase (heparan sulfate) (EC 2.4.1.224, 2.4.1.225), encoded by sotv and ttv.
- heparan sulfate, precursor 2 + UDP-N-acetylglucosamine => H+ + heparan sulfate, precursor 3 + UDP in the Golgi apparatus. glucuronosyl-galactosyl-proteoglycan 4-alpha-N-acetylglucosaminyltransferase (EC 2.4.1.223, 2.4.1.224, 2.4.1.225), encoded by (sotv and ttv) or botv or ttv.
- heparan sulfate, precursor 3 + UDP-glucuronate => H+ + heparan sulfate, precursor 4 + UDP in the Golgi apparatus. exostosin glycosyltransferase (heparan sulfate) (EC 2.4.1.224, 2.4.1.225), encoded by sotv and ttv.
- heparan sulfate, precursor 4 + UDP-N-acetylglucosamine => H+ + heparan sulfate, precursor 5 + UDP in the Golgi apparatus. glucuronosyl-galactosyl-proteoglycan 4-alpha-N-acetylglucosaminyltransferase (EC 2.4.1.223, 2.4.1.224, 2.4.1.225), encoded by (sotv and ttv) or botv or ttv.
- heparan sulfate, precursor 5 + UDP-glucuronate => H+ + heparan sulfate, precursor 6 + UDP in the Golgi apparatus. exostosin glycosyltransferase (heparan sulfate) (EC 2.4.1.224, 2.4.1.225), encoded by sotv and ttv.
- heparan sulfate, precursor 6 + UDP-N-acetylglucosamine => H+ + heparan sulfate, precursor 7 + UDP in the Golgi apparatus. glucuronosyl-galactosyl-proteoglycan 4-alpha-N-acetylglucosaminyltransferase (EC 2.4.1.223, 2.4.1.224, 2.4.1.225), encoded by (sotv and ttv) or botv or ttv.
- heparan sulfate, precursor 7 + UDP-glucuronate => H+ + heparan sulfate, precursor 8 + UDP in the Golgi apparatus. exostosin glycosyltransferase (heparan sulfate) (EC 2.4.1.224, 2.4.1.225), encoded by sotv and ttv.
- heparan sulfate, precursor 8 + UDP-N-acetylglucosamine => H+ + heparan sulfate, precursor 9 + UDP in the Golgi apparatus. glucuronosyl-galactosyl-proteoglycan 4-alpha-N-acetylglucosaminyltransferase (EC 2.4.1.223, 2.4.1.224, 2.4.1.225), encoded by (sotv and ttv) or botv or ttv.
- 4 H2O + heparan sulfate, precursor 9 + 4 PAPS => 4 acetate + 4 H+ + heparan sulfate, precursor 10 + 4 PAP in the Golgi apparatus. [heparan sulfate]-glucosamine N-sulfotransferase (heparan sulfate, precursor 9) (EC 2.8.2.8), encoded by sfl.
- heparan sulfate, precursor 10 => heparan sulfate, precursor 11 in the Golgi apparatus. heparosan-N-sulfate-D-glucuronate glucurono-5-epimerase (EC 5.1.3.17), encoded by Hsepi.
- heparan sulfate, precursor 11 + 2 PAPS => 2 H+ + heparan sulfate, precursor 12 + 2 PAP in the Golgi apparatus. heparan sulfate 2-O-sulfotransferase (heparan sulfate, precursor 11) (EC 2.8.2.-), encoded by Hs2st.
- heparan sulfate, precursor 12 + 3 PAPS => 3 H+ + heparan sulfate, precursor 13 + 3 PAP in the Golgi apparatus. heparan sulfate 6-O-sulfotransferase (heparan sulfate, precursor 12) (EC 2.8.2.-), encoded by Hs6st.
- heparan sulfate, precursor 13 + PAPS => H+ + heparan sulfate, precursor 14 + PAP in the Golgi apparatus. heparan sulfate-glucosamine 3-sulfotransferase (heparan sulfate) (EC 2.8.2.23), encoded by Hs3st-A or Hs3st-B.
- heparan sulfate, precursor 14 + PAPS => H+ + heparan sulfate, precursor 15 + PAP in the Golgi apparatus. heparan sulfate-glucosamine 3-sulfotransferase (heparan sulfate) (EC 2.8.2.23, 2.8.2.29), encoded by Hs3st-B or Hs3st-A.
- heparan sulfate, precursor 15 + PAPS => H+ + heparan sulfate proteoglycan + PAP in the Golgi apparatus. [heparan sulfate]-glucosamine 3-sulfotransferase 1 (heparan sulfate) (EC 2.8.2.23, 2.8.2.30), encoded by Hs3st-A or Hs3st-B.